A KEGG organism pathway
Organism: Triticum aestivum (bread wheat) (Eukaryotes > Plants > Monocots > Grass family)
Projected from a reference pathway through KEGG orthologs, so not all of it need apply to this organism.

Interactions and regulation (reference wiring, genes placed by orthology):
Key: -> activation, -| inhibition, => induced expression, =| repressed expression, --- binding, -+- dissociation, ..> indirect effect, -/- lost interaction, ... state change.
4-Aminobutanoate is linked to 123040206 [SLC32A] group (123040206 [SLC32A], 123041330 [SLC32A], 123041489 [SLC32A], 123045664 [SLC32A], 123045669 [SLC32A], 123049328 [SLC32A], 123049468 [SLC32A], 123053540 [SLC32A], 123053542 [SLC32A], 123067835 [SLC32A], 123076743 [SLC32A], 123081575 [SLC32A], 123083692 [SLC32A], 123089227 [SLC32A], 123090224 [SLC32A], 123097058 [SLC32A], 123100295 [SLC32A], 123106669 [SLC32A], 123115790 [SLC32A], 123124429 [SLC32A], 123128700 [SLC32A], 123131547 [SLC32A], 123135349 [SLC32A], 123138895 [SLC32A], 123138896 [SLC32A], 123142892 [SLC32A], 123145830 [SLC32A], 123149394 [SLC32A], 123159588 [SLC32A], 123169459 [SLC32A], 123172252 [SLC32A], 123185574 [SLC32A], 123187154 [SLC32A], 123189039 [SLC32A], 123189433 [SLC32A], 123189436 [SLC32A]) (relation type not given)
Glycine is linked to 123040206 [SLC32A] group (relation type not given)

Genes:
123087321: guanine nucleotide-binding protein subunit beta [K04536]
123040206: amino acid transporter AVT1C-like [K15015]
123041330: amino acid transporter AVT1I-like [K15015]
123041489: amino acid transporter AVT1I-like [K15015]
123045664: amino acid transporter AVT1I-like [K15015]
123045669: amino acid transporter AVT1I-like [K15015]
123049328: amino acid transporter AVT1I-like [K15015]
123049468: amino acid transporter AVT1I-like [K15015]
123053540: amino acid transporter AVT1I-like [K15015]
123053542: amino acid transporter AVT1I-like [K15015]
123067835: amino acid transporter AVT1I-like [K15015]
123076743: amino acid transporter AVT1I-like [K15015]
123081575: amino acid transporter AVT1I-like [K15015]
123083692: amino acid transporter AVT1I-like [K15015]
123089227: amino acid transporter AVT1I-like [K15015]
123090224: amino acid transporter AVT1I-like [K15015]
123097058: amino acid transporter AVT1I-like [K15015]
123100295: amino acid transporter AVT1I-like [K15015]
123106669: amino acid transporter AVT1C-like [K15015]
123115790: amino acid transporter AVT1C-like isoform X1 [K15015]
123124429: amino acid transporter AVT1C-like [K15015]
123128700: amino acid transporter AVT1A-like [K15015]
123131547: amino acid transporter AVT1C-like [K15015]
123135349: amino acid transporter AVT1C-like [K15015]
123138895: amino acid transporter AVT1A-like [K15015]
123138896: amino acid transporter AVT1A-like [K15015]
123142892: amino acid transporter AVT1C-like [K15015]
123145830: amino acid transporter AVT1A-like isoform X1 [K15015]
123149394: amino acid transporter AVT1I-like [K15015]
123159588: amino acid transporter AVT1I-like [K15015]
123169459: amino acid transporter AVT1I-like [K15015]
123172252: amino acid transporter AVT1C-like [K15015]
123185574: amino acid transporter AVT1I-like [K15015]
123187154: amino acid transporter AVT1C-like [K15015]
123189039: amino acid transporter AVT1I-like [K15015]
123189433: amino acid transporter AVT1I-like [K15015]
123189436: amino acid transporter AVT1I-like [K15015]

Name of this pathway: Neuroactive ligand signaling - Triticum aestivum (bread wheat)
KEGG pathway taes04082
Class: Environmental Information Processing > Signaling molecules and interaction

Neuroactive ligand signaling is a process where receptors and ligands on the cell membrane initiate intracellular signaling pathways. It plays a crucial role in the development of various brain disorders.
